Organism: Roseivirga seohaensis subsp. aquiponti. Proteins placed by automatic annotation (unreviewed entries).

Other members. Genes: OB69_15055 (A0A0L8AHR6)

Pathway: purine nucleoside salvage (purine metabolism) in Roseivirga seohaensis subsp. aquiponti.
